Protein modification > glycosylation > N-linked glycosylation > dolichol-phosphate-linked oligosaccharide precursor assembly > ALG13-ALG14 UDP-N-acetylglucosamine transferase heterodimer > catalytic component ALG13
Solanum tuberosum, MapMan bin assignment (PLAZA 5.0)

Identifier: 18.1.1.4.2.1
Parent bin: Protein modification > glycosylation > N-linked glycosylation > dolichol-phosphate-linked oligosaccharide precursor assembly > ALG13-ALG14 UDP-N-acetylglucosamine transferase heterodimer

Genes assigned to this bin (2):
- LOC102596745 (UDP-N-acetylglucosamine transferase subunit ALG13 homolog)
- LOC102601270 (UDP-N-acetylglucosamine transferase subunit alg13-like)
